L-rhamnose metabolism in Neoaquamicrobium microcysteis

Class: Carbohydrate metabolism. Proteins placed by automatic annotation (unreviewed entries).

Member: L-rhamnose mutarotase (EC 5.1.3.32). Genes: rhaM (FY036_17980, A0A5D4GRE1)
  alpha-L-rhamnose = beta-L-rhamnose [RHEA:25584]
